# Carotenoid biosynthesis - Collimonas arenae
KEGG pathway care00906
Organism: Collimonas arenae (Prokaryotes > Bacteria > Betaproteobacteria > Collimonas)
The steps and any description are KEGG's general ones. This genome's genes are matched to them by orthology.
Class: Metabolism > Metabolism of terpenoids and polyketides

Reactions:
- Geranylgeranyl diphosphate => Prephytoene diphosphate. 2 Geranylgeranyl diphosphate <=> Diphosphate + Prephytoene diphosphate (R02065, EC 2.5.1.32). Catalysed by 15-cis-phytoene synthase: LT85_2173.
- Prephytoene diphosphate => 15-cis-Phytoene. Prephytoene diphosphate <=> Diphosphate + 15-cis-Phytoene (R04218, EC 2.5.1.32). Catalysed by 15-cis-phytoene synthase: LT85_2173.
- Prephytoene diphosphate => 15-cis-Phytoene. Prephytoene diphosphate <=> all-trans-Phytoene + Diphosphate (R07270, EC 2.5.1.32). Catalysed by 15-cis-phytoene synthase: LT85_2173.

Compounds on the reference map, across all species:
Geranylgeranyl diphosphate; trans,trans-Farnesyl diphosphate; beta-Carotene; Prephytoene diphosphate; Presqualene diphosphate; all-trans-Phytoene; all-trans-Phytofluene; 15-cis-Phytoene; all-trans-zeta-Carotene; all-trans-Neurosporene; Lycopene; alpha-Carotene; beta-Zeacarotene; gamma-Carotene; Abscisate; Zeaxanthin; Antheraxanthin; Astaxanthin; Canthaxanthin; Capsanthin; Capsorubin; delta-Carotene; Zeinoxanthin; beta-Cryptoxanthin; Echinenone; Lutein; Neoxanthin; Neurosporaxanthin; Torulene; Violaxanthin; Strigol; Phaseic acid; 9'-cis-Neoxanthin; 9-cis-Violaxanthin; Xanthoxin; Xanthoxic acid; Abscisic aldehyde; Abscisic alcohol; 8'-Hydroxyabscisate; 9,9'-dicis-zeta-Carotene; 7,9,7',9'-tetracis-Lycopene; 1'-Hydroxy-gamma-carotene; 1'-Hydroxytorulene; 1'-Hydroxy-gamma-carotene glucoside; 1'-Hydroxy-gamma-carotene glucoside ester; 3,4-Dehydrolycopene; 3,4-Dehydrorhodopin; Anhydrorhodovibrin; Rhodovibrin; Hydroxyspirilloxanthin; Spirilloxanthin; 2-Ketospirilloxanthin; 2,2'-Diketospirilloxanthin; 3,4-Dihydroanhydrorhodovibrin; 3',4'-Dihydrorhodovibrin; 3,4,3',4'-Tetrahydrospirilloxanthin; Chloroxanthin; 3,4-Dihydrospheroidene; Demethylspheroidene; Spheroidene; Hydroxyspheroidene; Spheroidenone; Hydroxyspheroidenone; Chlorobactene; Hydroxychlorobactene; Hydroxychlorobactene glucoside; Hydroxychlorobactene glucoside ester; (2'S)-Deoxymyxol 2'-(2,4-di-O-methyl-alpha-L-fucoside); (3R,2'S)-Myxol 2'-(2,4-di-O-methyl-alpha-L-fucoside); (2'S)-Deoxymyxol 2'-alpha-L-fucoside; (3R,2'S)-Myxol 2'-alpha-L-fucoside; (3S,2'S)-4-Ketomyxol 2'-alpha-L-fucoside; Isorenieratene; 3'-Hydroxyechinenone; 3-Hydroxyechinenone; Phoenicoxanthin; Adonixanthin; Zeaxanthin diglucoside; Abscisic acid glucose ester; Dihydrophaseic acid; alpha-Cryptoxanthin; Thermocryptoxanthin; Thermozeaxanthin; Thermobiszeaxanthin; 4,4'-Diapophytoene; 4,4'-Diaponeurosporene; 4,4'-Diaponeurosporenic acid; Glucosyl-4,4'-diaponeurosporenoate; Staphyloxanthin; Rhodopinal; Rhodopinal glucoside; (2S,2'S)-Oscillol; (2S,2'S)-Oscillol 2,2'-di(alpha-L-fucoside); epsilon-Carotene; R.g.-Keto I; R.g.-Keto III; Thiothece-474; Okenone; Caloxanthin; Nostoxanthin; 7,8-Dihydro-beta-carotene; beta-Isorenieratene; Astaxanthin diester; Strigolactone ABC-rings; 5-Deoxystrigol; 7,9,9'-tricis-Neurosporene; 9,15,9'-tricis-zeta-Carotene; 15,9'-dicis-Phytofluene; 1-Hydroxy-1,2-dihydrolycopene; 4,4'-Diapolycopene; 4,4'-Diapolycopenedial; 4'-Apo-beta,psi-caroten-4'-al; 9-cis-beta-Carotene; 9-cis-10'-Apo-beta-carotenal; Carlactone; 4,4'-Diapolycopene-4,4'-dioate; Dihydroisopentenyldehydrorhodopin; Isopentenyldehydrorhodopin; Dihydrobisanhydrobacterioruberin; 1'-Hydroxy-1',2'-dihydro-beta,psi-caroten-4'-one; Bisanhydrobacterioruberin; Monoanhydrobacterioruberin; Bacterioruberin

Related pathways:
- Terpenoid backbone biosynthesis
